TRNA-queuosine biosynthesis in Anaerosporobacter mobilis DSM 15930

Class: tRNA modification. Proteins placed by automatic annotation (unreviewed entries).

Member: tRNA-guanosine(34) preQ1 transglycosylase (EC 2.4.2.29). Genes: tgt (SAMN02746066_02895, A0A1M7KQT5)
  7-aminomethyl-7-carbaguanine + guanosine(34) in tRNA = 7-aminomethyl-7-carbaguanosine(34) in tRNA + guanine [RHEA:24104]
Member: S-adenosylmethionine:tRNA ribosyltransferase-isomerase (EC 2.4.99.17). Genes: queA (SAMN02746066_00083, A0A1M7EMY3)
  7-aminomethyl-7-carbaguanosine(34) in tRNA + S-adenosyl-L-methionine = epoxyqueuosine(34) in tRNA + adenine + L-methionine + 2 H(+) [RHEA:32155]
